Lanosterol biosynthesis in Urocolius indicus

Class: Terpene metabolism. Proteins placed by automatic annotation (unreviewed entries).

Sub-pathway: lanosterol from farnesyl diphosphate
Step 1 of 3: squalene synthase (EC 2.5.1.21). Genes: Fdft1 (UROIND_R10518, A0A852L3R5)
  2 (2E,6E)-farnesyl diphosphate + NADH + H(+) = squalene + 2 diphosphate + NAD(+) [RHEA:32299]
  2 (2E,6E)-farnesyl diphosphate + NADPH + H(+) = squalene + 2 diphosphate + NADP(+) [RHEA:32295]
  presqualene diphosphate + NADPH + H(+) = squalene + diphosphate + NADP(+) [RHEA:22232]
  2 (2E,6E)-farnesyl diphosphate = presqualene diphosphate + diphosphate [RHEA:22672]
  presqualene diphosphate + NADH + H(+) = squalene + diphosphate + NAD(+) [RHEA:22228]
Step 2 of 3: squalene monooxygenase (EC 1.14.14.17). Genes: Sqle (UROIND_R07145, A0A852KL81)
  squalene + reduced [NADPH--hemoprotein reductase] + O2 = (S)-2,3-epoxysqualene + oxidized [NADPH--hemoprotein reductase] + H2O + H(+) [RHEA:25282]
